GDP-L-fucose biosynthesis via de novo pathway in Mucilaginibacter achroorhodeus

Class: Nucleotide-sugar biosynthesis. Proteins placed by automatic annotation (unreviewed entries).

Sub-pathway: GDP-L-fucose from GDP-alpha-D-mannose
Step 2 of 2: GDP-L-fucose synthase (EC 1.1.1.271). Genes: fcl (FPZ42_08180, A0A563U6M7), fcl (FPZ42_02045, A0A563U9R2)
  GDP-beta-L-fucose + NADP(+) = GDP-4-dehydro-alpha-D-rhamnose + NADPH + H(+) [RHEA:18885]
